Hexose metabolism in Caenorhabditis nigoni

Class: Carbohydrate metabolism. Proteins placed by automatic annotation (unreviewed entries).

Member: aldose 1-epimerase (EC 5.1.3.3). Genes: Cnig_chr_V.g17964 (B9Z55_017964, A0A2G5TBP1)
  alpha-D-glucose = beta-D-glucose [RHEA:10264]
  alpha-D-galactose = beta-D-galactose [RHEA:28675]
Member: hexokinase (EC 2.7.1.1); glucokinase (EC 2.7.1.2). Genes: Cni-hxk-3 (B9Z55_015915, A0A2G5UCF6)
  D-glucose + ATP = D-glucose 6-phosphate + ADP + H(+) [RHEA:17825]
  a D-hexose + ATP = a D-hexose 6-phosphate + ADP + H(+) [RHEA:22740]
Member: hexokinase (EC 2.7.1.1); glucokinase (EC 2.7.1.2). Genes: Cni-hxk-2 (B9Z55_027280, A0A2G5SGV2)
  D-glucose + ATP = D-glucose 6-phosphate + ADP + H(+) [RHEA:17825]
  a D-hexose + ATP = a D-hexose 6-phosphate + ADP + H(+) [RHEA:22740]
  D-fructose + ATP = D-fructose 6-phosphate + ADP + H(+) [RHEA:16125]
Member: hexokinase (EC 2.7.1.1); glucokinase (EC 2.7.1.2). Genes: Cni-hxk-1 (B9Z55_000289, A0A2G5VMW9)
  D-glucose + ATP = D-glucose 6-phosphate + ADP + H(+) [RHEA:17825]
  a D-hexose + ATP = a D-hexose 6-phosphate + ADP + H(+) [RHEA:22740]
  D-fructose + ATP = D-fructose 6-phosphate + ADP + H(+) [RHEA:16125]
  D-mannose + ATP = D-mannose 6-phosphate + ADP + H(+) [RHEA:11028]
